# Potri.008G131700 targets

Organism: Populus trichocarpa
Source: PlantRegMap
Method: promoter motif matches that lie in conserved elements or pass the FunTFBS conservation filter

Targets with a functional binding site (FunTFBS) (246):
Potri.018G051200, Potri.017G010200, Potri.013G073700, Potri.002G104100, Potri.005G102500, Potri.010G197500, Potri.004G066100, Potri.T003100, Potri.016G088500, Potri.006G226200, Potri.011G124600, Potri.003G091300, Potri.006G048800, Potri.013G050100, Potri.006G096800, Potri.009G151200, Potri.006G266700, Potri.010G066200, Potri.004G233100, Potri.002G024300, Potri.003G115900, Potri.009G010800, Potri.001G300600, Potri.012G042100, Potri.001G346900,
Potri.015G055900, Potri.011G081700, Potri.018G018600, Potri.008G215700, Potri.004G127200, Potri.015G082900, Potri.005G176100, Potri.002G092700, Potri.001G129000, Potri.018G083400, Potri.010G118700, Potri.001G179500, Potri.002G248500, Potri.001G277600, Potri.018G102500, Potri.015G063500, Potri.005G104600, Potri.001G067600, Potri.002G175800, Potri.016G111400, Potri.006G235300, Potri.002G110800, Potri.016G055100, Potri.002G161100, Potri.007G011300,
Potri.010G020500, Potri.004G005700, Potri.010G195800, Potri.014G101400, Potri.005G049300, Potri.003G223200, Potri.013G085300, Potri.001G337600, Potri.015G108900, Potri.013G050900, Potri.007G145200, Potri.003G166900, Potri.001G148600, Potri.018G000700, Potri.005G172800, Potri.015G006200, Potri.T057800, Potri.006G225300, Potri.015G063300, Potri.001G181300, Potri.T070700, Potri.011G102100, Potri.005G033900, Potri.012G080200, Potri.013G119400,
Potri.018G114300, Potri.005G152000, Potri.010G069400, Potri.010G117500, Potri.018G035400, Potri.010G199700, Potri.009G102900, Potri.008G094000, Potri.T109100, Potri.018G028200, Potri.004G034200, Potri.001G302400, Potri.005G000400, Potri.005G161000, Potri.006G154500, Potri.001G124700, Potri.010G137900, Potri.002G108400, Potri.019G025600, Potri.010G100200, Potri.011G053200, Potri.005G140600, Potri.002G073500, Potri.006G266800, Potri.006G102000,
Potri.006G149800, Potri.018G010000, Potri.009G055700, Potri.T071300, Potri.002G124800, Potri.011G070900, Potri.004G222800, Potri.001G440300, Potri.006G101400, Potri.002G188200, Potri.001G391900, Potri.017G096100, Potri.010G053100, Potri.T072500, Potri.014G177600, Potri.017G010100, Potri.019G052200, Potri.002G141700, Potri.019G049200, Potri.009G103300, Potri.006G175200, Potri.002G010800, Potri.006G086600, Potri.002G125400, Potri.007G102800,
Potri.013G002000, Potri.009G050700, Potri.001G124600, Potri.005G259700, Potri.007G137500, Potri.007G128000, Potri.001G096300, Potri.005G202200, Potri.008G145300, Potri.004G187700, Potri.001G343900, Potri.008G039600, Potri.016G050500, Potri.008G170200, Potri.012G068900, Potri.013G156000, Potri.001G396300, Potri.009G168200, Potri.008G179500, Potri.014G150700, Potri.001G103700, Potri.006G204800, Potri.010G203400, Potri.006G093900, Potri.010G253100,
Potri.008G077100, Potri.017G094100, Potri.005G090800, Potri.006G087200, Potri.006G194100, Potri.008G047700, Potri.008G203400, Potri.002G082200, Potri.013G001900, Potri.007G078400, Potri.004G120200, Potri.010G087700, Potri.014G159100, Potri.003G014800, Potri.008G004400, Potri.008G035500, Potri.003G039900, Potri.010G004000, Potri.012G091000, Potri.001G301000, Potri.001G200000, Potri.009G029400, Potri.011G107700, Potri.017G059100, Potri.016G018100,
Potri.012G100000, Potri.010G188200, Potri.017G154300, Potri.002G101900, Potri.003G095300, Potri.002G085300, Potri.018G120100, Potri.018G097100, Potri.013G153100, Potri.001G012200, Potri.001G181400, Potri.003G146100, Potri.007G118800, Potri.010G119400, Potri.018G003000, Potri.017G091800, Potri.006G123800, Potri.019G021200, Potri.010G080900, Potri.001G098000, Potri.001G286600, Potri.002G246700, Potri.006G217900, Potri.001G469500, Potri.010G164600,
Potri.004G186200, Potri.006G107900, Potri.002G107800, Potri.008G223600, Potri.006G155200, Potri.002G099700, Potri.005G055200, Potri.016G018400, Potri.004G235400, Potri.007G044600, Potri.012G083600, Potri.002G216000, Potri.008G126200, Potri.006G123700, Potri.009G060400, Potri.005G254400, Potri.003G004000, Potri.006G055100, Potri.012G132300, Potri.013G071000, Potri.004G025500, Potri.003G010400, Potri.002G186600, Potri.001G295700, Potri.018G075400,
Potri.016G045800, Potri.011G123200, Potri.T009200, Potri.002G195000, Potri.005G103800, Potri.T169500, Potri.006G064400, Potri.T034700, Potri.002G147900, Potri.008G001600, Potri.009G092600, Potri.014G108700, Potri.011G165000, Potri.010G111900, Potri.014G022900, Potri.010G188600, Potri.004G164400, Potri.009G039900, Potri.014G064600, Potri.016G035100, Potri.018G047700

Targets with a motif in a conserved element (1356):
Potri.010G058700, Potri.001G161000, Potri.010G220000, Potri.019G034800, Potri.005G076900, Potri.013G085200, Potri.012G104200, Potri.018G080100, Potri.006G167100, Potri.004G049900, Potri.007G139900, Potri.018G102100, Potri.006G208100, Potri.009G141300, Potri.005G109100, Potri.014G164500, Potri.016G031400, Potri.001G269500, Potri.010G078600, Potri.002G011600, Potri.001G092900, Potri.005G115300, Potri.005G021700, Potri.010G244100, Potri.019G042300,
Potri.001G136800, Potri.006G174900, Potri.006G114200, Potri.001G353100, Potri.001G155100, Potri.001G255500, Potri.010G150200, Potri.002G033300, Potri.014G126700, Potri.006G161300, Potri.018G111300, Potri.018G036400, Potri.014G128700, Potri.001G337700, Potri.006G077000, Potri.014G060400, Potri.001G123400, Potri.009G031500, Potri.002G255900, Potri.T152100, Potri.014G144700, Potri.010G217900, Potri.002G144500, Potri.007G036100, Potri.004G148300,
Potri.006G082400, Potri.017G126800, Potri.008G048800, Potri.006G017700, Potri.012G133100, Potri.006G050900, Potri.011G157100, Potri.006G240500, Potri.014G163100, Potri.018G127700, Potri.010G014800, Potri.001G457500, Potri.019G071600, Potri.011G003800, Potri.012G075900, Potri.009G050900, Potri.010G146000, Potri.005G187000, Potri.007G018700, Potri.008G141000, Potri.007G040800, Potri.005G010300, Potri.018G029400, Potri.003G155000, Potri.015G147800,
Potri.012G061400, Potri.006G051700, Potri.009G134000, Potri.019G058600, Potri.013G098900, Potri.011G048800, Potri.009G170100, Potri.003G064600, Potri.015G060000, Potri.018G043900, Potri.014G165700, Potri.017G090800, Potri.007G012100, Potri.001G114000, Potri.009G061300, Potri.018G054900, Potri.012G059900, Potri.010G130000, Potri.018G082900, Potri.018G089700, Potri.010G252000, Potri.003G110800, Potri.004G187900, Potri.016G036900, Potri.007G011000,
Potri.013G151400, Potri.001G012400, Potri.002G246400, Potri.019G103800, Potri.006G238200, Potri.009G039800, Potri.008G020500, Potri.001G274200, Potri.006G132400, Potri.006G137800, Potri.010G070600, Potri.018G077000, Potri.002G064900, Potri.001G028200, Potri.010G252500, Potri.004G110400, Potri.008G169400, Potri.010G122400, Potri.008G089400, Potri.006G167900, Potri.001G273600, Potri.008G025600, Potri.011G037100, Potri.003G089500, Potri.003G039700,
Potri.005G067900, Potri.010G002500, Potri.005G145600, Potri.003G189700, Potri.001G042000, Potri.005G171800, Potri.015G090600, Potri.015G056400, Potri.015G075200, Potri.011G087500, Potri.019G082900, Potri.004G190500, Potri.002G244500, Potri.016G058100, Potri.014G084700, Potri.009G152800, Potri.017G017100, Potri.010G152300, Potri.009G062300, Potri.007G028800, Potri.010G212300, Potri.011G092900, Potri.006G227600, Potri.013G101100, Potri.017G078600,
Potri.003G036900, Potri.016G025200, Potri.009G051200, Potri.017G148100, Potri.018G095900, Potri.002G034600, Potri.T024000, Potri.006G072100, Potri.001G189700, Potri.008G011400, Potri.017G070000, Potri.006G045700, Potri.007G004600, Potri.014G123200, Potri.005G221900, Potri.002G195100, Potri.008G135700, Potri.001G298300, Potri.011G043800, Potri.001G418900, Potri.001G174900, Potri.007G001900, Potri.001G375800, Potri.006G026200, Potri.001G341600,
Potri.006G183000, Potri.014G034700, Potri.001G200100, Potri.008G024400, Potri.003G113000, Potri.010G201700, Potri.018G075900, Potri.013G059700, Potri.006G205100, Potri.006G015800, Potri.001G160900, Potri.005G103600, Potri.004G119400, Potri.017G141000, Potri.016G091500, Potri.004G170900, Potri.018G086500, Potri.008G015700, Potri.007G091600, Potri.013G002400, Potri.008G116000, Potri.013G117400, Potri.019G021700, Potri.001G101000, Potri.009G086600,
Potri.001G107200, Potri.005G040300, Potri.014G102200, Potri.002G163400, Potri.002G246200, Potri.015G071100, Potri.006G039200, Potri.016G099000, Potri.007G077000, Potri.019G027900, Potri.001G292500, Potri.019G058300, Potri.004G013900, Potri.013G161600, Potri.006G010400, Potri.010G101500, Potri.007G124000, Potri.005G063000, Potri.011G113800, Potri.005G181800, Potri.001G347200, Potri.T069000, Potri.004G161100, Potri.013G050000, Potri.001G157800,
Potri.002G142600, Potri.013G022300, Potri.012G106000, Potri.003G049700, Potri.014G066700, Potri.002G009100, Potri.001G004200, Potri.008G166100, Potri.012G129100, Potri.013G065800, Potri.010G109900, Potri.006G068900, Potri.008G101400, Potri.018G105200, Potri.017G007200, Potri.009G147500, Potri.012G065700, Potri.006G193900, Potri.005G166100, Potri.006G180100, Potri.019G018100, Potri.008G010000, Potri.018G095800, Potri.012G131300, Potri.013G115600,
Potri.001G170800, Potri.001G003800, Potri.007G043300, Potri.012G087000, Potri.001G049800, Potri.001G135000, Potri.004G028100, Potri.006G258700, Potri.010G234600, Potri.010G241600, Potri.016G091000, Potri.001G142900, Potri.013G008500, Potri.003G112400, Potri.001G094700, Potri.010G215800, Potri.006G123900, Potri.010G227000, Potri.005G189800, Potri.006G193700, Potri.006G179400, Potri.009G132500, Potri.014G007200, Potri.010G084300, Potri.005G145800,
Potri.T018300, Potri.002G238800, Potri.004G145400, Potri.008G006100, Potri.013G135800, Potri.003G133300, Potri.015G084500, Potri.005G177200, Potri.015G064100, Potri.008G158600, Potri.001G184800, Potri.018G103700, Potri.001G107500, Potri.011G062600, Potri.009G027100, Potri.017G108800, Potri.016G031000, Potri.018G091600, Potri.009G095100, Potri.007G017500, Potri.014G087700, Potri.012G015700, Potri.011G081200, Potri.018G036800, Potri.016G031700,
Potri.018G094300, Potri.010G022400, Potri.006G249700, Potri.001G192000, Potri.001G364500, Potri.006G037500, Potri.003G109500, Potri.002G029800, Potri.018G104700, Potri.015G096000, Potri.018G141200, Potri.003G091200, Potri.005G140700, Potri.001G327100, Potri.002G041200, Potri.005G065400, Potri.012G091900, Potri.011G142500, Potri.010G230700, Potri.018G075300, Potri.004G058800, Potri.005G076800, Potri.005G162300, Potri.005G205700, Potri.010G167500,
Potri.009G158300, Potri.015G073600, Potri.013G009500, Potri.010G168300, Potri.012G040200, Potri.017G122300, Potri.005G116800, Potri.018G121300, Potri.008G187300, Potri.005G253900, Potri.006G114000, Potri.009G107900, Potri.011G045900, Potri.009G006100, Potri.001G404700, Potri.008G140000, Potri.005G096100, Potri.009G064800, Potri.007G027000, Potri.004G013400, Potri.013G110700, Potri.010G132500, Potri.011G078800, Potri.T059300, Potri.004G108400,
Potri.006G130000, Potri.003G222600, Potri.008G154200, Potri.001G111600, Potri.010G221500, Potri.001G106700, Potri.007G026300, Potri.010G184600, Potri.019G043200, Potri.004G116700, Potri.003G098400, Potri.009G165800, Potri.019G102200, Potri.003G091800, Potri.014G094200, Potri.011G080700, Potri.019G103700, Potri.004G228900, Potri.010G078300, Potri.011G068200, Potri.004G199100, Potri.001G048300, Potri.008G101800, Potri.002G050000, Potri.017G101100,
Potri.007G027100, Potri.006G193600, Potri.001G073300, Potri.006G143800, Potri.006G115800, Potri.016G136500, Potri.003G131300, Potri.018G035000, Potri.006G073300, Potri.008G172300, Potri.012G105500, Potri.006G112200, Potri.003G047800, Potri.008G145600, Potri.013G075400, Potri.013G124200, Potri.014G103500, Potri.009G061500, Potri.004G145800, Potri.005G256300, Potri.018G057500, Potri.015G083300, Potri.008G155700, Potri.010G252900, Potri.010G095500,
Potri.008G067200, Potri.012G133400, Potri.006G000700, Potri.010G065300, Potri.008G140200, Potri.001G149700, Potri.002G223400, Potri.005G113600, Potri.007G044800, Potri.007G087200, Potri.002G224500, Potri.001G353400, Potri.001G169000, Potri.001G448500, Potri.014G001700, Potri.002G158100, Potri.008G130600, Potri.003G205700, Potri.006G254600, Potri.016G059000, Potri.003G112800, Potri.008G171400, Potri.002G118400, Potri.012G022600, Potri.004G072000,
Potri.001G278900, Potri.T091100, Potri.009G060600, Potri.014G031200, Potri.003G093100, Potri.009G066800, Potri.002G181600, Potri.013G001800, Potri.013G118000, Potri.012G089100, Potri.003G090400, Potri.002G245400, Potri.003G178400, Potri.008G142700, Potri.019G079500, Potri.006G248900, Potri.016G007000, Potri.006G066400, Potri.013G010600, Potri.004G189000, Potri.006G043400, Potri.001G413200, Potri.007G053200, Potri.008G148400, Potri.001G272700,
Potri.001G062700, Potri.013G151800, Potri.012G126000, Potri.014G070000, Potri.015G147900, Potri.005G158800, Potri.001G120200, Potri.013G047100, Potri.006G063000, Potri.016G059200, Potri.010G116600, Potri.010G032900, Potri.008G200200, Potri.001G011500, Potri.001G343200, Potri.001G026100, Potri.006G049200, Potri.009G162900, Potri.007G118100, Potri.005G129500, Potri.006G265300, Potri.011G066100, Potri.005G226600, Potri.010G111700, Potri.009G040000,
Potri.015G006700, Potri.004G188000, Potri.001G471300, Potri.016G056500, Potri.006G010700, Potri.015G066200, Potri.002G102700, Potri.016G003700, Potri.013G111700, Potri.001G243000, Potri.T146000, Potri.015G014300, Potri.009G168400, Potri.002G190700, Potri.014G031300, Potri.008G014400, Potri.011G125600, Potri.002G260400, Potri.006G156700, Potri.009G137500, Potri.006G120400, Potri.013G132900, Potri.T143400, Potri.006G259700, Potri.002G229200,
Potri.001G190300, Potri.019G104300, Potri.002G145100, Potri.009G039500, Potri.008G202900, Potri.008G068600, Potri.014G158600, Potri.001G209400, Potri.006G066100, Potri.013G140500, Potri.004G110700, Potri.008G173500, Potri.019G128200, Potri.002G049900, Potri.008G114500, Potri.007G135400, Potri.006G117200, Potri.010G112600, Potri.006G145100, Potri.017G076400, Potri.006G242200, Potri.008G065500, Potri.005G020700, Potri.002G148600, Potri.006G165700,
Potri.007G096400, Potri.003G131400, Potri.012G145800, Potri.008G120100, Potri.010G073800, Potri.018G039500, Potri.004G109300, Potri.016G092200, Potri.008G037500, Potri.005G022600, Potri.006G273400, Potri.006G144700, Potri.014G093800, Potri.017G137600, Potri.012G065500, Potri.013G115300, Potri.016G094000, Potri.011G147400, Potri.018G138600, Potri.008G189700, Potri.001G116700, Potri.008G101500, Potri.018G074200, Potri.018G033200, Potri.008G168600,
Potri.003G049000, Potri.008G208400, Potri.006G245200, Potri.018G070900, Potri.002G207300, Potri.014G005200, Potri.019G095500, Potri.003G049800, Potri.015G118300, Potri.007G053400, Potri.017G137400, Potri.011G167600, Potri.004G065900, Potri.009G129000, Potri.013G146100, Potri.007G131000, Potri.006G053400, Potri.013G140200, Potri.018G106900, Potri.007G102400, Potri.012G027700, Potri.001G256700, Potri.005G052000, Potri.004G132800, Potri.008G004300,
Potri.005G018800, Potri.011G166600, Potri.010G004200, Potri.010G081300, Potri.008G198400, Potri.012G094500, Potri.015G090900, Potri.003G082400, Potri.014G192200, Potri.003G075600, Potri.004G206200, Potri.006G108300, Potri.009G097800, Potri.006G058900, Potri.016G059300, Potri.018G001900, Potri.001G026200, Potri.013G057500, Potri.001G292200, Potri.013G119500, Potri.005G249700, Potri.001G267300, Potri.004G146400, Potri.001G460400, Potri.016G126200,
Potri.010G222300, Potri.018G068400, Potri.005G208700, Potri.014G075400, Potri.003G076100, Potri.009G051000, Potri.018G003600, Potri.006G081100, Potri.017G075400, Potri.002G027400, Potri.008G040900, Potri.012G059100, Potri.019G058400, Potri.019G082000, Potri.001G233900, Potri.018G032600, Potri.008G120600, Potri.003G040100, Potri.002G040600, Potri.006G113700, Potri.009G009300, Potri.003G202100, Potri.006G247000, Potri.001G079800, Potri.006G039000,
Potri.001G052500, Potri.001G169500, Potri.006G151600, Potri.009G108000, Potri.001G392700, Potri.012G047200, Potri.017G111400, Potri.016G141400, Potri.005G224700, Potri.004G143200, Potri.009G068800, Potri.009G125000, Potri.012G119200, Potri.018G101300, Potri.004G036300, Potri.007G003900, Potri.005G131600, Potri.006G126800, Potri.006G063900, Potri.003G185100, Potri.008G105600, Potri.006G132100, Potri.T063500, Potri.006G233100, Potri.011G031200,
Potri.010G224700, Potri.008G158800, Potri.018G054700, Potri.008G155300, Potri.005G060800, Potri.001G470500, Potri.019G048300, Potri.006G081000, Potri.005G218200, Potri.002G230000, Potri.001G356100, Potri.011G103900, Potri.005G005400, Potri.008G181800, Potri.010G092000, Potri.008G028800, Potri.006G220000, Potri.005G006600, Potri.017G060900, Potri.005G077000, Potri.006G073900, Potri.010G036200, Potri.006G139300, Potri.005G165500, Potri.019G052300,
Potri.001G051000, Potri.005G210200, Potri.006G003800, Potri.014G057000, Potri.001G453200, Potri.001G059700, Potri.006G044000, Potri.019G049400, Potri.011G153400, Potri.010G096800, Potri.009G167500, Potri.018G020400, Potri.007G146800, Potri.015G089000, Potri.004G084100, Potri.001G282600, Potri.002G045000, Potri.014G089700, Potri.012G128700, Potri.010G174200, Potri.012G015500, Potri.010G221300, Potri.016G077900, Potri.004G062000, Potri.001G098300,
Potri.001G155000, Potri.009G014400, Potri.011G115400, Potri.005G004100, Potri.006G025000, Potri.003G076000, Potri.001G184100, Potri.006G203900, Potri.007G046200, Potri.013G047200, Potri.006G252400, Potri.013G129500, Potri.001G173700, Potri.018G142600, Potri.012G133500, Potri.015G097000, Potri.005G057200, Potri.004G227000, Potri.008G073800, Potri.018G128500, Potri.019G103100, Potri.009G147600, Potri.009G053900, Potri.001G121600, Potri.006G154100,
Potri.004G174400, Potri.002G258500, Potri.001G118600, Potri.018G147700, Potri.007G042400, Potri.005G124900, Potri.001G008300, Potri.010G015900, Potri.004G082400, Potri.006G152200, Potri.008G044800, Potri.019G052500, Potri.009G036000, Potri.018G105700, Potri.002G118300, Potri.011G063300, Potri.007G048300, Potri.008G017600, Potri.002G126600, Potri.018G116000, Potri.001G121800, Potri.008G008200, Potri.001G027900, Potri.008G191600, Potri.013G004300,
Potri.019G091500, Potri.018G099100, Potri.010G095700, Potri.001G351000, Potri.T078600, Potri.011G069600, Potri.010G245700, Potri.007G089200, Potri.013G114800, Potri.004G227300, Potri.008G221200, Potri.010G020600, Potri.001G055500, Potri.014G040800, Potri.008G167500, Potri.006G050100, Potri.008G154300, Potri.002G050900, Potri.007G146500, Potri.015G009300, Potri.002G238700, Potri.006G254700, Potri.010G102900, Potri.008G087100, Potri.006G192500,
Potri.013G034300, Potri.001G074600, Potri.007G024100, Potri.003G068800, Potri.016G051100, Potri.006G054600, Potri.T017000, Potri.007G116400, Potri.015G078200, Potri.008G010400, Potri.006G067100, Potri.003G056200, Potri.001G377500, Potri.005G172400, Potri.005G226400, Potri.011G168000, Potri.008G062000, Potri.013G110800, Potri.008G140400, Potri.001G157500, Potri.011G003300, Potri.019G038300, Potri.016G013800, Potri.006G079500, Potri.014G178200,
Potri.013G094400, Potri.010G088300, Potri.005G226500, Potri.010G114300, Potri.014G012200, Potri.003G107900, Potri.018G029200, Potri.010G019000, Potri.T019300, Potri.001G169900, Potri.004G200800, Potri.006G220100, Potri.002G048000, Potri.016G068000, Potri.009G048700, Potri.017G054800, Potri.016G103400, Potri.001G106500, Potri.015G096500, Potri.014G031100, Potri.003G122400, Potri.007G136300, Potri.010G014700, Potri.006G167200, Potri.004G229600,
Potri.009G014700, Potri.017G072100, Potri.002G147000, Potri.019G044100, Potri.012G108100, Potri.002G098100, Potri.004G149400, Potri.002G053000, Potri.001G113000, Potri.016G009200, Potri.011G059300, Potri.003G213500, Potri.006G177000, Potri.006G101300, Potri.008G174000, Potri.010G131300, Potri.007G082200, Potri.008G144900, Potri.002G154700, Potri.006G169800, Potri.019G066100, Potri.008G020900, Potri.009G037800, Potri.002G133500, Potri.015G063200,
Potri.009G025700, Potri.003G116600, Potri.007G110600, Potri.019G038900, Potri.008G181000, Potri.002G235500, Potri.012G064900, Potri.006G091700, Potri.010G173300, Potri.013G031300, Potri.012G109100, Potri.009G149700, Potri.004G183900, Potri.002G236800, Potri.007G120700, Potri.010G102300, Potri.008G106200, Potri.014G149600, Potri.006G074400, Potri.019G068400, Potri.014G060200, Potri.003G043000, Potri.010G174100, Potri.007G097100, Potri.005G036600,
Potri.016G002800, Potri.012G039300, Potri.009G007100, Potri.015G050900, Potri.016G143400, Potri.001G343600, Potri.001G026600, Potri.003G051100, Potri.010G101300, Potri.011G131600, Potri.012G107100, Potri.010G248700, Potri.007G078100, Potri.013G009900, Potri.003G074000, Potri.005G170800, Potri.001G387700, Potri.001G454500, Potri.002G209400, Potri.016G015900, Potri.002G221100, Potri.012G111200, Potri.006G033500, Potri.008G051700, Potri.009G064000,
Potri.013G035900, Potri.012G022800, Potri.008G029600, Potri.010G045200, Potri.007G089800, Potri.003G096300, Potri.008G226200, Potri.006G050200, Potri.006G154600, Potri.016G073400, Potri.015G129200, Potri.007G144900, Potri.019G090500, Potri.003G162000, Potri.007G119000, Potri.013G136100, Potri.009G156000, Potri.001G205100, Potri.001G122600, Potri.004G071100, Potri.002G155000, Potri.006G110700, Potri.005G216300, Potri.001G448100, Potri.014G029700,
Potri.007G127100, Potri.006G112000, Potri.002G150000, Potri.014G086500, Potri.001G450700, Potri.006G050700, Potri.006G116100, Potri.018G142100, Potri.010G029900, Potri.015G022400, Potri.016G052700, Potri.016G010800, Potri.018G059300, Potri.003G164800, Potri.008G125700, Potri.010G248300, Potri.008G200800, Potri.008G173600, Potri.015G064600, Potri.011G068600, Potri.003G095500, Potri.019G006300, Potri.003G030600, Potri.010G167900, Potri.009G120800,
Potri.012G044900, Potri.013G074700, Potri.T114500, Potri.005G158600, Potri.008G195700, Potri.015G003300, Potri.005G211500, Potri.012G041200, Potri.019G104500, Potri.019G112700, Potri.002G143600, Potri.018G083000, Potri.019G018600, Potri.001G472500, Potri.003G142700, Potri.017G062000, Potri.004G128400, Potri.001G414600, Potri.007G134500, Potri.008G156700, Potri.003G060300, Potri.001G201000, Potri.014G144100, Potri.016G013400, Potri.009G092800,
Potri.018G135100, Potri.010G028500, Potri.001G075200, Potri.004G063600, Potri.010G217700, Potri.010G149900, Potri.017G088000, Potri.006G114900, Potri.017G092600, Potri.016G101100, Potri.010G075000, Potri.014G151900, Potri.006G280500, Potri.008G192900, Potri.019G013100, Potri.019G019500, Potri.008G059200, Potri.002G126100, Potri.001G053400, Potri.018G079400, Potri.001G331400, Potri.008G012200, Potri.013G014700, Potri.005G015100, Potri.005G119200,
Potri.005G230800, Potri.010G217400, Potri.012G101800, Potri.002G115200, Potri.012G011700, Potri.008G089000, Potri.017G071300, Potri.002G113900, Potri.003G058500, Potri.013G139600, Potri.T083000, Potri.008G021900, Potri.014G008100, Potri.001G123900, Potri.001G416300, Potri.T014000, Potri.010G184400, Potri.009G049100, Potri.004G126800, Potri.003G109800, Potri.015G069400, Potri.016G040600, Potri.013G138900, Potri.008G083900, Potri.001G258700,
Potri.010G237700, Potri.T105300, Potri.T012800, Potri.009G113400, Potri.001G164000, Potri.018G023900, Potri.012G090700, Potri.017G041500, Potri.002G133300, Potri.018G071300, Potri.005G226300, Potri.005G016000, Potri.005G145100, Potri.001G041700, Potri.005G212900, Potri.001G267900, Potri.010G099200, Potri.010G217300, Potri.007G095900, Potri.T081500, Potri.009G068000, Potri.001G333600, Potri.006G027500, Potri.006G120500, Potri.017G022800,
Potri.013G158800, Potri.006G222900, Potri.001G430900, Potri.T034200, Potri.003G115100, Potri.008G069400, Potri.001G115800, Potri.T157400, Potri.008G164400, Potri.009G069700, Potri.010G039800, Potri.008G087600, Potri.013G000300, Potri.018G101400, Potri.001G126100, Potri.008G103300, Potri.T079200, Potri.001G000500, Potri.010G173500, Potri.001G189500, Potri.011G069500, Potri.013G050800, Potri.009G125100, Potri.006G204000, Potri.005G201000,
Potri.013G032200, Potri.013G038700, Potri.006G226900, Potri.008G064400, Potri.010G040200, Potri.013G026500, Potri.006G263100, Potri.009G167600, Potri.013G012200, Potri.001G040500, Potri.009G056300, Potri.T018800, Potri.009G029500, Potri.001G393300, Potri.008G207400, Potri.007G110700, Potri.T071500, Potri.004G074300, Potri.012G018200, Potri.010G091200, Potri.T101300, Potri.007G092200, Potri.011G165200, Potri.017G016600, Potri.012G123600,
Potri.001G166100, Potri.002G236600, Potri.008G091300, Potri.011G125300, Potri.006G246100, Potri.005G212700, Potri.009G067700, Potri.006G216800, Potri.001G025300, Potri.001G241600, Potri.019G029500, Potri.T156800, Potri.004G202400, Potri.005G125600, Potri.015G027500, Potri.013G067000, Potri.006G092600, Potri.002G202600, Potri.018G147300, Potri.019G084200, Potri.006G039900, Potri.006G206000, Potri.008G204100, Potri.007G013300, Potri.006G105900,
Potri.018G101500, Potri.001G158900, Potri.002G231800, Potri.001G116600, Potri.004G118700, Potri.006G248200, Potri.009G026000, Potri.012G130400, Potri.015G052900, Potri.005G025800, Potri.006G059900, Potri.001G269600, Potri.008G038700, Potri.011G023700, Potri.014G058300, Potri.007G116600, Potri.010G137800, Potri.012G007300, Potri.017G040900, Potri.003G094600, Potri.014G055800, Potri.018G140900, Potri.004G157900, Potri.002G185900, Potri.018G051900,
Potri.001G079500, Potri.004G095200, Potri.005G006900, Potri.012G087400, Potri.010G031700, Potri.012G035700, Potri.004G234300, Potri.002G058700, Potri.018G083700, Potri.014G031500, Potri.014G195400, Potri.002G144400, Potri.014G188000, Potri.007G050000, Potri.005G207800, Potri.009G046000, Potri.010G126000, Potri.006G221100, Potri.007G098400, Potri.001G100800, Potri.003G041100, Potri.011G107600, Potri.001G187100, Potri.001G086000, Potri.001G346600,
Potri.013G035700, Potri.005G078700, Potri.010G233700, Potri.009G131700, Potri.004G050200, Potri.005G161100, Potri.005G011400, Potri.004G137500, Potri.003G082800, Potri.006G202100, Potri.001G322200, Potri.013G009600, Potri.009G119200, Potri.009G026100, Potri.003G110100, Potri.013G024600, Potri.008G041900, Potri.019G009900, Potri.001G464300, Potri.011G055600, Potri.007G071300, Potri.008G084400, Potri.012G139100, Potri.005G257500, Potri.008G198800,
Potri.005G031600, Potri.018G105300, Potri.003G042300, Potri.003G063400, Potri.002G137600, Potri.T066000, Potri.012G092400, Potri.010G013000, Potri.006G191600, Potri.002G228400, Potri.002G173100, Potri.019G040200, Potri.004G049400, Potri.T068800, Potri.011G047500, Potri.001G048500, Potri.006G140600, Potri.006G096000, Potri.001G039300, Potri.008G042800, Potri.001G233800, Potri.003G171400, Potri.010G226800, Potri.008G115400, Potri.002G015900,
Potri.006G100500, Potri.015G022600, Potri.002G164400, Potri.006G125400, Potri.001G430000, Potri.018G052200, Potri.006G057200, Potri.003G117500, Potri.012G067700, Potri.010G028400, Potri.009G062100, Potri.013G054100, Potri.001G008000, Potri.009G165200, Potri.001G330300, Potri.005G044800, Potri.018G091500, Potri.009G159300, Potri.002G213100, Potri.005G215100, Potri.006G236500, Potri.002G144200, Potri.005G083000, Potri.012G076500, Potri.003G024000,
Potri.002G124300, Potri.018G008200, Potri.008G046300, Potri.014G181800, Potri.005G104400, Potri.011G149800, Potri.007G082800, Potri.008G046900, Potri.008G139600, Potri.008G029700, Potri.001G135300, Potri.016G021900, Potri.018G107600, Potri.012G063200, Potri.T101000, Potri.018G039000, Potri.018G040200, Potri.001G255900, Potri.006G189900, Potri.010G144100, Potri.006G169000, Potri.012G145200, Potri.001G170400, Potri.001G440900, Potri.011G156600,
Potri.014G090300, Potri.006G168000, Potri.013G090600, Potri.018G074300, Potri.010G199600, Potri.015G101200, Potri.001G210500, Potri.001G104600, Potri.003G130900, Potri.001G083100, Potri.016G072300, Potri.019G056500, Potri.013G142300, Potri.008G012600, Potri.013G073500, Potri.017G074000, Potri.008G014800, Potri.019G003500, Potri.013G144100, Potri.003G144900, Potri.002G167100, Potri.018G083300, Potri.011G157700, Potri.010G144700, Potri.019G133200,
Potri.T019400, Potri.008G102700, Potri.013G012100, Potri.014G191300, Potri.001G228000, Potri.010G216800, Potri.001G281000, Potri.013G135600, Potri.002G164100, Potri.006G073800, Potri.012G039400, Potri.006G263700, Potri.001G366300, Potri.005G171000, Potri.006G208900, Potri.005G260000, Potri.006G143200, Potri.006G037000, Potri.002G123500, Potri.014G125200, Potri.014G027100, Potri.014G101700, Potri.001G235200, Potri.011G169100, Potri.006G115400,
Potri.013G120400, Potri.008G223000, Potri.013G128900, Potri.008G151200, Potri.017G001500, Potri.016G136400, Potri.008G091700, Potri.015G134100, Potri.015G080300, Potri.009G150300, Potri.008G146800, Potri.010G086300, Potri.004G109800, Potri.002G167500, Potri.001G159200, Potri.018G007900, Potri.008G058600, Potri.006G151500, Potri.013G015200, Potri.001G109200, Potri.015G035800, Potri.002G014700, Potri.004G081900, Potri.018G080800, Potri.016G055400,
Potri.001G085800, Potri.002G082100, Potri.001G472400, Potri.T107700, Potri.002G105400, Potri.005G119300
